A KEGG organism pathway
Organism: Halopseudomonas phragmitis (Prokaryotes > Bacteria > other Gammaproteobacteria > Halopseudomonas)
Derived from the reference map by orthology, which does not show that the pathway is active here.
Only part of this genome's gene assignments is listed here.

[Genes]
- ffs (BVH74_17130): signal recognition particle 4.5S RNA [K01983]
- BVH74_16300: SecD/SecF fusion protein [K12257]

Name of this pathway: Protein export - Halopseudomonas phragmitis
KEGG pathway ppha03060
Class: Genetic Information Processing > Folding, sorting and degradation
